DUMP biosynthesis in Polynucleobacter tropicus

Class: Pyrimidine metabolism. Proteins placed by automatic annotation (unreviewed entries).

Sub-pathway: dUMP from dCTP (dUTP route)
Step 1 of 2: dCTP deaminase (EC 3.5.4.13). Genes: dcd (DCO17_03855, A0A6M9Q6H7)
  dCTP + H2O + H(+) = dUTP + NH4(+) [RHEA:22680]
Step 2 of 2: dUTP diphosphatase (EC 3.6.1.23). Genes: dut (DCO17_08730, A0A6M9PSA8)
  dUTP + H2O = dUMP + diphosphate + H(+) [RHEA:10248]
